A KEGG organism pathway
Organism: Corynebacterium ureicelerivorans (Prokaryotes > Bacteria > Actinomycetota > Corynebacterium)
Derived from the reference map by orthology, which does not show that the pathway is active here.

Reactions
* 2-Oxo-3-hydroxy-4-phosphobutanoate <=> O-Phospho-4-hydroxy-L-threonine. O-Phospho-4-hydroxy-L-threonine + 2-Oxoglutarate <=> 2-Oxo-3-hydroxy-4-phosphobutanoate + L-Glutamate (R05085, EC 2.6.1.52). Catalysed by phosphoserine aminotransferase: CUREI_03430.
* D-Ribose 5-phosphate + D-Glyceraldehyde 3-phosphate + L-Glutamine => Pyridoxal phosphate. D-Ribose 5-phosphate + D-Glyceraldehyde 3-phosphate + L-Glutamine <=> Pyridoxal phosphate + L-Glutamate + 3 H2O + Orthophosphate (R10089, EC 4.3.3.6). Catalysed by pyridoxal 5'-phosphate synthase pdxS subunit: CUREI_06110.
* O-Phospho-4-hydroxy-L-threonine => 4-Hydroxy-L-threonine. O-Phospho-4-hydroxy-L-threonine + H2O <=> 4-Hydroxy-L-threonine + Orthophosphate (R05086, EC 4.2.3.1). Catalysed by threonine synthase: CUREI_08190.
* Pyridoxal => Pyridoxal phosphate. ATP + Pyridoxal <=> ADP + Pyridoxal phosphate (R00174, EC 2.7.1.35). Catalysed by pyridoxine kinase: CUREI_08595.
* Pyridoxine => Pyridoxine phosphate. ATP + Pyridoxine <=> ADP + Pyridoxine phosphate (R01909, EC 2.7.1.35). Catalysed by pyridoxine kinase: CUREI_08595.
* Pyridoxamine => Pyridoxamine phosphate. ATP + Pyridoxamine <=> ADP + Pyridoxamine phosphate (R02493, EC 2.7.1.35). Catalysed by pyridoxine kinase: CUREI_08595.

This pathway is Vitamin B6 metabolism - Corynebacterium ureicelerivorans.
KEGG pathway cuv00750
Class: Metabolism > Metabolism of cofactors and vitamins
